A KEGG organism pathway
Organism: Sorex araneus (European shrew) (Eukaryotes > Animals > Mammals > Eulipotyphla)
Genes are placed on KEGG's reference pathway by orthology. The organism may not use every step.

## Reactions
- Phenylacetyl-CoA => Phenylacetylglycine. Phenylacetyl-CoA + Glycine <=> Phenylacetylglycine + CoA (R05841, EC 2.3.1.192). Catalysed by glycine N-phenylacetyltransferase: 101552414.
- Phenylpyruvate <=> L-Phenylalanine. L-Phenylalanine + 2-Oxoglutarate <=> Phenylpyruvate + L-Glutamate (R00694, EC 2.6.1.1, 2.6.1.5). Catalysed by tyrosine aminotransferase: TAT (101540257); aspartate aminotransferase, cytoplasmic: GOT1L1 (101546967), GOT1 (101547088); aspartate aminotransferase, mitochondrial: GOT2 (101539108).
- Phenylpyruvate => 2-Hydroxyphenylacetate. Phenylpyruvate + Oxygen <=> 2-Hydroxyphenylacetate + CO2 (R01372, EC 1.13.11.27). Catalysed by 4-hydroxyphenylpyruvate dioxygenase: HPD (101555551).
- Phenylpyruvate <=> 2-Hydroxy-3-phenylpropenoate (R01378, EC 5.3.2.1). Catalysed by phenylpyruvate tautomerase: MIF (101543991).
- L-Phenylalanine => Phenylpyruvate. L-Phenylalanine + H2O + Oxygen <=> Phenylpyruvate + Ammonia + Hydrogen peroxide (R00689, EC 1.4.3.2). Catalysed by L-amino-acid oxidase: IL4I1 (101543950).
- L-Phenylalanine => Phenethylamine. L-Phenylalanine <=> Phenethylamine + CO2 (R00699, EC 4.1.1.28). Catalysed by aromatic-L-amino-acid/L-tryptophan decarboxylase: DDC (101549308).
- Phenethylamine <=> Phenylacetaldehyde. Phenethylamine + Oxygen + H2O <=> Phenylacetaldehyde + Ammonia + Hydrogen peroxide (R02613, EC 1.4.3.21, 1.4.3.4). Catalysed by monoamine oxidase: MAOB (101550000), MAOA (101550251); primary-amine oxidase: AOC2 (101558967), AOC3 (101559402).
- L-Phenylalanine => L-Tyrosine. Tetrahydrobiopterin + L-Phenylalanine + Oxygen <=> Dihydrobiopterin + L-Tyrosine + H2O (R01795, EC 1.14.16.1). Catalysed by phenylalanine-4-hydroxylase: PAH (101554809).

The pathway described above: Phenylalanine metabolism - Sorex araneus (European shrew)
KEGG pathway sara00360
Class: Metabolism > Amino acid metabolism
